A KEGG organism pathway
Organism: Campylobacter californiensis (Prokaryotes > Bacteria > Campylobacterota > Campylobacter)
Derived from the reference map by orthology, which does not show that the pathway is active here.

## Reaction sequence 1 (genes listed for only part of it)
1) L-Glutamate => N-Acetyl-L-glutamate. Acetyl-CoA + L-Glutamate <=> CoA + N-Acetyl-L-glutamate (R00259, EC 2.3.1.1). Catalysed by amino-acid N-acetyltransferase: CCAL_0534.
2) N-Acetyl-L-glutamate => N-Acetyl-L-glutamate 5-phosphate. ATP + N-Acetyl-L-glutamate <=> ADP + N-Acetyl-L-glutamate 5-phosphate (R02649, EC 2.7.2.8). Catalysed by acetylglutamate kinase: argB (CCAL_0667).
3) N-Acetyl-L-glutamate 5-phosphate => N-Acetyl-L-glutamate 5-semialdehyde. N-Acetyl-L-glutamate 5-semialdehyde + Orthophosphate + NADP+ <=> N-Acetyl-L-glutamate 5-phosphate + NADPH + H+ (R03443, EC 1.2.1.38). Catalysed by N-acetyl-gamma-glutamyl-phosphate reductase: argC (CCAL_1531).
4) N-Acetyl-L-glutamate 5-semialdehyde => N-Acetylornithine. N-Acetylornithine + 2-Oxoglutarate <=> N-Acetyl-L-glutamate 5-semialdehyde + L-Glutamate (R02283, EC 2.6.1.11). Catalysed by acetylornithine/N-succinyldiaminopimelate aminotransferase: argD (CCAL_0739).
5) N-Acetylornithine => L-Ornithine. Reaction R00669 or R02282. No gene is listed for this step.

## Reaction sequence 2
1) Carbamoyl phosphate + L-Ornithine => L-Citrulline. Carbamoyl phosphate + L-Ornithine <=> Orthophosphate + L-Citrulline (R01398, EC 2.1.3.3). Catalysed by ornithine carbamoyltransferase: argF (CCAL_1309).
2) L-Citrulline + L-Aspartate => N-(L-Arginino)succinate. ATP + L-Citrulline + L-Aspartate <=> AMP + Diphosphate + N-(L-Arginino)succinate (R01954, EC 6.3.4.5). Catalysed by argininosuccinate synthase: argG (CCAL_0948).
3) N-(L-Arginino)succinate => L-Arginine + Fumarate. N-(L-Arginino)succinate <=> Fumarate + L-Arginine (R01086, EC 4.3.2.1). Catalysed by argininosuccinate lyase: argH (CCAL_1093).

## Reaction sequence 3 (genes listed for only part of it)
1) Ammonia => L-Glutamine. ATP + L-Glutamate + Ammonia <=> ADP + Orthophosphate + L-Glutamine (R00253, EC 6.3.1.2). Catalysed by glutamine synthetase: glnA (CCAL_1209).
2) L-Glutamine => Carbamoyl phosphate. 2 ATP + L-Glutamine + HCO3- + H2O <=> 2 ADP + Orthophosphate + L-Glutamate + Carbamoyl phosphate (R00575, EC 6.3.5.5). Catalysed by carbamoyl-phosphate synthase large subunit: carB (CCAL_0196); carbamoyl-phosphate synthase small subunit: carA (CCAL_0208).
3) Carbamoyl phosphate => L-Citrulline. Reaction R01398 (argF), as in step 1 of reaction sequence 2.
4) L-Citrulline => N-(L-Arginino)succinate. Reaction R01954 (argG), as in step 2 of reaction sequence 2.
5) N-(L-Arginino)succinate => L-Arginine. Reaction R01086 (argH), as in step 3 of reaction sequence 2.
6) L-Arginine => CO2 + Ammonia. Reaction R13308. No gene is listed for this step.

## Further reactions
* L-Glutamate <=> Ammonia. L-Glutamate + NADP+ + H2O <=> 2-Oxoglutarate + Ammonia + NADPH + H+ (R00248, EC 1.4.1.4). Catalysed by glutamate dehydrogenase (NADP+): gdhA (CCAL_0205).
* L-Glutamine => Ammonia. L-Glutamine + H2O <=> L-Glutamate + Ammonia (R00256, EC 3.5.1.2, 6.3.5.5). Catalysed by carbamoyl-phosphate synthase large subunit: carB; carbamoyl-phosphate synthase small subunit: carA; phosphoribosylformylglycinamidine synthase subunit PurQ / glutaminase: purQ (CCAL_0863).
* 2-Oxoglutarate => L-Glutamate. L-Aspartate + 2-Oxoglutarate <=> Oxaloacetate + L-Glutamate (R00355, EC 2.6.1.1). Catalysed by aspartate aminotransferase: aspB (CCAL_0896).

Name of this pathway: Arginine biosynthesis - Campylobacter californiensis
KEGG pathway ccaq00220
Class: Metabolism > Amino acid metabolism

## Modules complete in this genome
* Ornithine biosynthesis, glutamate => ornithine (M00028)
* Arginine biosynthesis, ornithine => arginine (M00844)
